Two-component system - Thermoanaerobacter mathranii
KEGG pathway tmt02020
Organism: Thermoanaerobacter mathranii (Prokaryotes > Bacteria > Clostridia > Thermoanaerobacter)
The steps and any description are KEGG's general ones. This genome's genes are matched to them by orthology.
Class: Environmental Information Processing > Signal transduction

Two-component signal transduction systems enable bacteria to sense, respond, and adapt to changes in their environment or in their intracellular state. Each two-component system consists of a sensor protein-histidine kinase (HK) and a response regulator (RR). In the prototypical two-component pathway, the sensor HK phosphorylates its own conserved His residue in response to a signal(s) in the environment. Subsequently, the phosphoryl group of HK is transferred onto a specific Asp residue on the RR. The activated RR can then effect changes in cellular physiology, often by regulating gene expression. Two-component pathways thus often enable cells to sense and respond to stimuli by inducing changes in transcription.

Interactions and regulation (reference wiring, genes placed by orthology)
Key: -> activation, -| inhibition, => induced expression, =| repressed expression, --- binding, -+- dissociation, ..> indirect effect, -/- lost interaction, ... state change.
Orthophosphate is linked to Tmath_1460 [phoR] (relation type not given)
Tmath_1460 [phoR] -> Tmath_1461 [phoB1] (phosphorylation)
Tmath_0948 [cssS] -> Tmath_0947 [cssR] (phosphorylation)
Tmath_0947 [cssR] => Tmath_2142 [degP]
Tmath_2221 [vicK] -> Tmath_2222 [vicR] (phosphorylation)
Tmath_1564 [rpoN] => Tmath_1114 [pilA]
the complex of Tmath_1261 [cheA] + Tmath_0501 [mcp] group (Tmath_0501 [mcp], Tmath_0522 [mcp], Tmath_0575 [mcp], Tmath_2233 [mcp]) + Tmath_1059 [cheW]/Tmath_1260 [cheW] -> Tmath_1272 [cheY]; Tmath_1262 [cheB] (phosphorylation)
Tmath_1262 [cheB] -| Tmath_0501 [mcp] group (demethylation)
Tmath_1202 [cheR] -> Tmath_0501 [mcp] group (methylation)
Tmath_0509 [yesM] -> Tmath_0327 [yesN] (phosphorylation)
Tmath_0559 [flgM] -| Tmath_1257 [fliA]

Genes
Tmath_1460: multi-sensor signal transduction histidine kinase [K07636; EC 2.7.13.3]
Tmath_1461: two component transcriptional regulator, winged helix family [K07658]
Tmath_1459: phosphate binding protein [K02040]
Tmath_0948: integral membrane sensor signal transduction histidine kinase [K07650; EC 2.7.13.3]
Tmath_0947: two component transcriptional regulator, winged helix family [K07770]
Tmath_2142: HtrA2 peptidase [K04771; EC 3.4.21.107]
Tmath_0566: flagellin domain protein [K02406]
Tmath_1257: RNA polymerase, sigma 28 subunit, FliA/WhiG subfamily [K02405]
Tmath_0604: MotA/TolQ/ExbB proton channel [K02556]
Tmath_2221: multi-sensor signal transduction histidine kinase [K07652; EC 2.7.13.3]
Tmath_2222: two component transcriptional regulator, winged helix family [K07668]
Tmath_0001: chromosomal replication initiator protein DnaA [K02313]
Tmath_0175: response regulator receiver protein [K02490]
Tmath_1153: sporulation transcriptional activator Spo0A [K07699]
Tmath_1962: malic protein NAD-binding protein [K00027; EC 1.1.1.38]
Tmath_0610: Accessory gene regulator [K07813]
Tmath_0565: carbon storage regulator, CsrA [K03563]
Tmath_1516: DegS sensor signal transduction histidine kinase [K07777; EC 2.7.13.3]
Tmath_0062: type II secretion system protein E [K02283; EC 7.4.2.8]
Tmath_1323: nitrogen regulatory protein P-II [K04751]
Tmath_0821: glutamine synthetase, type I [K01915; EC 6.3.1.2]
Tmath_1325: glutamine synthetase catalytic region [K01915; EC 6.3.1.2]
Tmath_1564: RNA polymerase, sigma 54 subunit, RpoN [K03092]
Tmath_1114: Tfp pilus assembly protein PilE-like protein [K02650]
Tmath_1202: MCP methyltransferase, CheR-type [K00575; EC 2.1.1.80]
Tmath_0501: methyl-accepting chemotaxis sensory transducer with Cache sensor [K03406]
Tmath_0522: methyl-accepting chemotaxis sensory transducer [K03406]
Tmath_0575: methyl-accepting chemotaxis sensory transducer with Cache sensor [K03406]
Tmath_2233: methyl-accepting chemotaxis sensory transducer [K03406]
Tmath_1059: CheW protein [K03408]
Tmath_1260: CheW protein [K03408]
Tmath_1261: CheA signal transduction histidine kinase [K03407; EC 2.7.13.3]
Tmath_1272: response regulator receiver protein [K03413]
Tmath_1262: CheB methylesterase [K03412; EC 3.1.1.61, 3.5.1.44]
Tmath_1718: TRAP dicarboxylate transporter, DctP subunit [K11688]
Tmath_1717: Tripartite ATP-independent periplasmic transporter DctQ component [K11689]
Tmath_1716: TRAP dicarboxylate transporter, DctM subunit [K11690]
Tmath_1003: transcriptional regulator, Crp/Fnr family [K10914]
Tmath_2258: transcriptional regulator, Crp/Fnr family [K10914]
Tmath_0509: multi-sensor signal transduction histidine kinase [K07718; EC 2.7.13.3]
Tmath_0327: two component transcriptional regulator, AraC family [K07720]
Tmath_0190: UDP-N-acetylglucosamine 2-epimerase [K01791; EC 5.1.3.14]
Tmath_0559: Anti-sigma-28 factor FlgM family protein [K02398]

Compounds on the reference map, across all species
Oxygen; Orthophosphate; L-Glutamate; D-Glucose; Manganese; Oxaloacetate; Zinc cation; Succinate; L-Aspartate; L-Glutamine; Copper; Nitrite; D-Glucose 6-phosphate; Fumarate; (S)-Malate; Citrate; Acetoacetate; CO; Potassium cation; Nitrate; Hydrogen; Nickel; Magnesium cation; Ubiquinone; Nitric oxide; L-Noradrenaline; Nitrogen; L-Adrenaline; Menaquinone; L-Fucose; Trimethylamine N-oxide; Bacitracin; Tetrathionate; (3R)-3-Hydroxydodecanoyl-[acyl-carrier protein]; 2-Demethylmenaquinone; Fe-enterobactin; Vancomycin; Lead; Polymyxin B; N-(3-(S)-Hydroxybutyryl)homoserine lactone; 3-Hydroxy-palmitic acid methyl ester; Ramoplanin A2; Colistin sulfate; Fe3+; AI-2; 3',5'-Cyclic diGMP; CAI-1; 12-Methyltetradecanoic acid; cis-11-Methyl-2-dodecenoic acid; AIP-1; CSP; AIP-2; AIP-3; AIP-4; AgrD1 peptide

Related pathways
Oxidative phosphorylation; Peptidoglycan biosynthesis; Nitrogen metabolism; Bacterial chemotaxis; Flagellar assembly; Bacterial secretion system
